Isoquinoline alkaloid biosynthesis in Bipolaris sorokiniana
Subsystem of Bipolaris sorokiniana Step 82 post secure gene annotations (JorgeAEP/JorgeEspejel_MasterThesis), a genome-scale metabolic model of Bipolaris sorokiniana. It holds 20 reactions and 24 genes.

1. L-tyrosine:oxygen oxidoreductase (deaminating), EC 1.4.3.2
   H2O + Oxygen + L-Tyrosine ⇌ Ammonia + Hydrogen peroxide + 3-(4-Hydroxyphenyl)pyruvate  (cytosol)
   Genes: COCSADRAFT_94107 or COCSADRAFT_36991
   Rhea 61251; KEGG R00729; MetaNetX MNXR104995
   Note: Included by getKEGGModelForOrganism (using HMMs)

2. L-tyrosine:2-oxoglutarate aminotransferase, EC 2.6.1.1, 2.6.1.5, 2.6.1.9, 2.6.1.57
   2-Oxoglutarate + L-Tyrosine ⇌ L-Glutamate + 3-(4-Hydroxyphenyl)pyruvate  (cytosol)
   Genes: COCSADRAFT_32068 or COCSADRAFT_140624 or COCSADRAFT_35583 or COCSADRAFT_107906 or COCSADRAFT_92370
   Rhea 15096; KEGG R00734; MetaNetX MNXR105000
   Note: Included by getKEGGModelForOrganism (using HMMs)

3. L-tyrosine:oxygen oxidoreductase, EC 1.14.18.1
   Oxygen + L-Tyrosine + 2 H+ ⇌ H2O + 3,4-Dihydroxy-L-phenylalanine  (cytosol)
   Genes: COCSADRAFT_196077 or COCSADRAFT_195337 or COCSADRAFT_107681 or COCSADRAFT_358132 or COCSADRAFT_195395 or COCSADRAFT_190822 or COCSADRAFT_193604
   Rhea 34286; KEGG R00731; MetaNetX MNXR106657
   Note: Included by getKEGGModelForOrganism (using HMMs)

4. 3,4-dihydroxy-L-phenylalanine carboxy-lyase, EC 4.1.1.25, 4.1.1.28
   3,4-Dihydroxy-L-phenylalanine ⇌ CO2 + Dopamine  (cytosol)
   Genes: COCSADRAFT_165237
   Rhea 12275; KEGG R02080; MetaNetX MNXR94896
   Note: Included by getKEGGModelForOrganism (using HMMs)

5. monophenol,L-dopa:oxygen oxidoreductase, EC 1.14.13.-, 1.14.18.1
   NADH + Oxygen + H+ + Tyramine ⇌ H2O + NAD+ + Dopamine  (cytosol)
   Genes: COCSADRAFT_196077 or COCSADRAFT_195337 or COCSADRAFT_107681 or COCSADRAFT_358132 or COCSADRAFT_195395 or COCSADRAFT_190822 or COCSADRAFT_193604
   KEGG R02383; MetaNetX MNXR107479
   Note: Included by getKEGGModelForOrganism (using HMMs)

6. 4-(2-aminoethyl)-1,2-benzenediol:oxygen oxidoreductase(deaminating)(flavin-containing), EC 1.4.3.4, 1.4.3.21, 1.4.3.-, 1.4.9.2
   H2O + Oxygen + Dopamine ⇌ Ammonia + Hydrogen peroxide + 3,4-Dihydroxyphenylacetaldehyde  (cytosol)
   Genes: COCSADRAFT_94107 or COCSADRAFT_197311 or COCSADRAFT_134423 or COCSADRAFT_35183 or COCSADRAFT_290377
   Rhea 27949; KEGG R04300; MetaNetX MNXR94989
   Note: Included by getKEGGModelForOrganism (using HMMs)

7. L-tyrosine carboxy-lyase (tyramine-forming), EC 4.1.1.25, 4.1.1.28
   L-Tyrosine ⇌ CO2 + Tyramine  (cytosol)
   Genes: COCSADRAFT_165237
   Rhea 14348; KEGG R00736; MetaNetX MNXR104990
   Note: Included by getKEGGModelForOrganism (using HMMs)

8. (S)-scoulerine,[reduced NADPH---hemoprotein reductase]:oxygen oxidoreductase [(S)-cheilanthifoline-forming], EC 1.14.19.65
   Oxygen + (S)-Scoulerine + [Reduced NADPH---hemoprotein reductase] ⇌ 2 H2O + [Oxidized NADPH---hemoprotein reductase] + (S)-Cheilanthifoline  (cytosol)
   Genes: COCSADRAFT_144700 or COCSADRAFT_241315
   Rhea 20488; KEGG R03834; MetaNetX MNXR148391
   Note: Included by getKEGGModelForOrganism (using HMMs)

9. (S)-cheilanthifoline,[reduced NADPH---hemoprotein reductase]:oxygen oxidoreductase (methylenedioxy-bridge-forming), EC 1.14.19.64
   Oxygen + [Reduced NADPH---hemoprotein reductase] + (S)-Cheilanthifoline ⇌ 2 H2O + [Oxidized NADPH---hemoprotein reductase] + Stylopine  (cytosol)
   Genes: COCSADRAFT_144700 or COCSADRAFT_241315
   Rhea 13776; KEGG R04690; MetaNetX MNXR148902
   Note: Included by getKEGGModelForOrganism (using HMMs)

10. (R)-reticuline,[reduced NADPH---hemoprotein reductase]:oxygen oxidoreductase (C-C phenol-coupling), EC 1.14.19.67
   Oxygen + [Reduced NADPH---hemoprotein reductase] + (R)-Reticuline ⇌ 2 H2O + [Oxidized NADPH---hemoprotein reductase] + Salutaridine  (cytosol)
   Genes: COCSADRAFT_144700 or COCSADRAFT_241315
   Rhea 17716; KEGG R04696; MetaNetX MNXR148908
   Note: Included by getKEGGModelForOrganism (using HMMs)

11. (S)-cis-N-methylstylopine,[reduced NADPH---hemoprotein reductase]:oxygen oxidoreductase (14-hydroxylating), EC 1.14.14.97
   Oxygen + [Reduced NADPH---hemoprotein reductase] + (S)-cis-N-Methylstylopine ⇌ H2O + [Oxidized NADPH---hemoprotein reductase] + Protopine  (cytosol)
   Genes: COCSADRAFT_241315
   KEGG R04700; MetaNetX MNXR148916
   Note: Included by getKEGGModelForOrganism (using HMMs)

12. (S)-N-methylcoclaurine,[reduced NADPH---hemoprotein reductase]:oxygen oxidoreductase (3'-hydroxylating), EC 1.14.14.102
   Oxygen + [Reduced NADPH---hemoprotein reductase] + (S)-N-Methylcoclaurine ⇌ H2O + [Oxidized NADPH---hemoprotein reductase] + 3'-Hydroxy-N-methyl-(S)-coclaurine  (cytosol)
   Genes: COCSADRAFT_90707 or COCSADRAFT_144700
   Rhea 16652; KEGG R05732; MetaNetX MNXR149295
   Note: Included by getKEGGModelForOrganism (using HMMs)

13. R08794, EC 2.1.1.115
   S-Adenosyl-L-methionine + (S)-6-O-Methylnorlaudanosoline ⇌ S-Adenosyl-L-homocysteine + 3'-Hydroxy-N-methyl-(S)-coclaurine  (cytosol)
   Genes: COCSADRAFT_112015
   KEGG R08794; MetaNetX MNXR112288
   Note: Included by getKEGGModelForOrganism (using HMMs)

14. rxn03207, EC 2.1.1.122
   S-Adenosyl-L-methionine + Stylopine + H+ ⇌ S-Adenosyl-L-homocysteine + (S)-cis-N-Methylstylopine  (cytosol)
   Genes: COCSADRAFT_112015
   Rhea 75978; KEGG R04691; MetaNetX MNXR109050
   Note: Included by getKEGGModelForOrganism (using HMMs)

15. S-adenosyl-L-methionine:(S)-coclaurine-N-methyltransferase, EC 2.1.1.115, 2.1.1.140
   S-Adenosyl-L-methionine + (S)-Coclaurine ⇌ S-Adenosyl-L-homocysteine + (S)-N-Methylcoclaurine  (cytosol)
   Genes: COCSADRAFT_112015
   Rhea 17412; KEGG R04692; MetaNetX MNXR195784
   Note: Included by getKEGGModelForOrganism (using HMMs)

16. S-adenosyl-L-methionine:(RS)-norcoclaurine 6-O-methyltransferase, EC 2.1.1.128
   S-Adenosyl-L-methionine + (S)-Norcoclaurine ⇌ S-Adenosyl-L-homocysteine + (S)-Coclaurine  (cytosol)
   Genes: COCSADRAFT_350813
   Rhea 31910; KEGG R05123; MetaNetX MNXR197937
   Note: Included by getKEGGModelForOrganism (using HMMs)

17. S-adenosyl-L-methionine:3'-hydroxy-N-methyl-(S)-coclaurine 4'-O-methyltransferase, EC 2.1.1.116
   S-Adenosyl-L-methionine + (S)-6-O-Methylnorlaudanosoline ⇌ S-Adenosyl-L-homocysteine + (S)-Norreticuline  (cytosol)
   Genes: COCSADRAFT_350813
   KEGG R05212; MetaNetX MNXR197929
   Note: Included by getKEGGModelForOrganism (using HMMs)

18. S-adenosyl-L-methionine:(RS)-norcoclaurine 6-O-methyltransferase, EC 2.1.1.128
   S-Adenosyl-L-methionine + (S)-Norlaudanosoline ⇌ S-Adenosyl-L-homocysteine + (S)-6-O-Methylnorlaudanosoline  (cytosol)
   Genes: COCSADRAFT_350813
   KEGG R05214; MetaNetX MNXR195809
   Note: Included by getKEGGModelForOrganism (using HMMs)

19. S-adenosyl-L-methionine:(R)-reticuline 7-O-methyltransferase, EC 2.1.1.291
   S-Adenosyl-L-methionine + (R)-Reticuline ⇌ S-Adenosyl-L-homocysteine + Laudanine  (cytosol)
   Genes: COCSADRAFT_350813
   Rhea 38910; KEGG R08788; MetaNetX MNXR150422
   Note: Included by getKEGGModelForOrganism (using HMMs)

20. L-tyrosine carboxy-lyase (oxidative-deaminating), EC 4.1.1.108
   H2O + Oxygen + L-Tyrosine ⇌ CO2 + Ammonia + Hydrogen peroxide + 4-Hydroxyphenylacetaldehyde  (cytosol)
   Genes: COCSADRAFT_165237
   Rhea 55531; KEGG R11917; MetaNetX MNXR170523
   Note: Included by getKEGGModelForOrganism (using HMMs)